# Valine, leucine and isoleucine degradation - Elizabethkingia sp. 2-6
KEGG pathway elz00280
Organism: Elizabethkingia sp. 2-6 (Prokaryotes > Bacteria > Bacteroidota > Elizabethkingia)
Genes are placed on KEGG's reference pathway by orthology. The organism may not use every step.
Class: Metabolism > Amino acid metabolism

## Propanoyl-CoA metabolism, propanoyl-CoA => succinyl-CoA (module M00741, partly present)
1. Propanoyl-CoA => (S)-Methylmalonyl-CoA. Reaction R01859. No gene is listed for this step.
2. (S)-Methylmalonyl-CoA <=> (R)-Methylmalonyl-CoA. (R)-Methylmalonyl-CoA <=> (S)-Methylmalonyl-CoA (R02765, EC 5.1.99.1). Catalysed by methylmalonyl-CoA/ethylmalonyl-CoA epimerase: mce (FCS00_15815).
3. (R)-Methylmalonyl-CoA <=> Succinyl-CoA (R00833, EC 5.4.99.2). Catalysed by methylmalonyl-CoA mutase: scpA (FCS00_11450), FCS00_19955.

## Further reactions
L-Leucine <=> 4-Methyl-2-oxopentanoate. L-Leucine + 2-Oxoglutarate <=> 4-Methyl-2-oxopentanoate + L-Glutamate (R01090, EC 2.6.1.42). Catalysed by branched-chain amino acid aminotransferase: FCS00_00825.
4-Methyl-2-oxopentanoate + Thiamin diphosphate => 3-Methyl-1-hydroxybutyl-ThPP. 4-Methyl-2-oxopentanoate + Thiamin diphosphate <=> 3-Methyl-1-hydroxybutyl-ThPP + CO2 (R07601, EC 1.2.4.4). Catalysed by 2-oxoisovalerate dehydrogenase E1 component: FCS00_17335.
3-Methyl-1-hydroxybutyl-ThPP + Enzyme N6-(lipoyl)lysine <=> [Dihydrolipoyllysine-residue (2-methylpropanoyl)transferase] S-(3-methylbutanoyl)dihydrolipoyllysine + Thiamin diphosphate (R07602, EC 1.2.4.4). Catalysed by 2-oxoisovalerate dehydrogenase E1 component: FCS00_17335.
Enzyme N6-(dihydrolipoyl)lysine => Enzyme N6-(lipoyl)lysine. Enzyme N6-(dihydrolipoyl)lysine + NAD+ <=> Enzyme N6-(lipoyl)lysine + NADH + H+ (R07618, EC 1.8.1.4). Catalysed by dihydrolipoyl dehydrogenase: lpdA (FCS00_19145), lpdA (FCS00_06615), lpdA (FCS00_18445).
3-Methylcrotonyl-CoA => 3-Methylglutaconyl-CoA. ATP + 3-Methylcrotonyl-CoA + HCO3- <=> ADP + Orthophosphate + 3-Methylglutaconyl-CoA (R04138, EC 6.4.1.4). Catalysed by 3-methylcrotonyl-CoA carboxylase beta subunit: FCS00_08985.
(S)-3-Hydroxy-3-methylglutaryl-CoA => Acetoacetate. (S)-3-Hydroxy-3-methylglutaryl-CoA <=> Acetyl-CoA + Acetoacetate (R01360, EC 4.1.3.4). Catalysed by hydroxymethylglutaryl-CoA lyase: FCS00_10035.
3-Methyl-2-oxobutanoic acid + Thiamin diphosphate => 2-Methyl-1-hydroxypropyl-ThPP. 3-Methyl-2-oxobutanoic acid + Thiamin diphosphate <=> 2-Methyl-1-hydroxypropyl-ThPP + CO2 (R07599, EC 1.2.4.4). Catalysed by 2-oxoisovalerate dehydrogenase E1 component: FCS00_17335.
2-Methyl-1-hydroxypropyl-ThPP + Enzyme N6-(lipoyl)lysine <=> [Dihydrolipoyllysine-residue (2-methylpropanoyl)transferase] S-(2-methylpropanoyl)dihydrolipoyllysine + Thiamin diphosphate (R07600, EC 1.2.4.4). Catalysed by 2-oxoisovalerate dehydrogenase E1 component: FCS00_17335.
(S)-3-Methyl-2-oxopentanoic acid + Thiamin diphosphate => 2-Methyl-1-hydroxybutyl-ThPP. (S)-3-Methyl-2-oxopentanoic acid + Thiamin diphosphate <=> 2-Methyl-1-hydroxybutyl-ThPP + CO2 (R07603, EC 1.2.4.4). Catalysed by 2-oxoisovalerate dehydrogenase E1 component: FCS00_17335.
Enzyme N6-(lipoyl)lysine + 2-Methyl-1-hydroxybutyl-ThPP => [Dihydrolipoyllysine-residue (2-methylpropanoyl)transferase] S-(2-methylbutanoyl)dihydrolipoyllysine + Thiamin diphosphate. 2-Methyl-1-hydroxybutyl-ThPP + Enzyme N6-(lipoyl)lysine <=> [Dihydrolipoyllysine-residue (2-methylpropanoyl)transferase] S-(2-methylbutanoyl)dihydrolipoyllysine + Thiamin diphosphate (R07604, EC 1.2.4.4). Catalysed by 2-oxoisovalerate dehydrogenase E1 component: FCS00_17335.
(2S,3S)-3-Hydroxy-2-methylbutanoyl-CoA <=> 2-Methylacetoacetyl-CoA. (2S,3S)-3-Hydroxy-2-methylbutanoyl-CoA + NAD+ <=> 2-Methylacetoacetyl-CoA + NADH + H+ (R04203, EC 1.1.1.35). Catalysed by 3-hydroxyacyl-CoA dehydrogenase: FCS00_06770.
2-Methylacetoacetyl-CoA => Propanoyl-CoA + Acetyl-CoA. Propanoyl-CoA + Acetyl-CoA <=> CoA + 2-Methylacetoacetyl-CoA (R00927, EC 2.3.1.16). Catalysed by acetyl-CoA acyltransferase: FCS00_20030.
Acetyl-CoA <=> Acetoacetyl-CoA. 2 Acetyl-CoA <=> CoA + Acetoacetyl-CoA (R00238, EC 2.3.1.16, 2.3.1.9). Catalysed by acetyl-CoA C-acetyltransferase: FCS00_06605, FCS00_06620, FCS00_19870; acetyl-CoA acyltransferase: FCS00_20030.
Acetyl-CoA + Acetoacetyl-CoA => (S)-3-Hydroxy-3-methylglutaryl-CoA. (S)-3-Hydroxy-3-methylglutaryl-CoA + CoA <=> Acetyl-CoA + H2O + Acetoacetyl-CoA (R01978, EC 2.3.3.10). Catalysed by hydroxymethylglutaryl-CoA synthase: FCS00_15425.
(S)-3-Hydroxyisobutyrate <=> (S)-Methylmalonate semialdehyde. (S)-3-Hydroxyisobutyrate + NAD+ <=> (S)-Methylmalonate semialdehyde + NADH + H+ (R05066, EC 1.1.1.31). Catalysed by 3-hydroxyisobutyrate dehydrogenase: mmsB (FCS00_15950).
Acetoacetate <=> Acetoacetyl-CoA. Succinyl-CoA + Acetoacetate <=> Succinate + Acetoacetyl-CoA (R00410, EC 2.8.3.5). Catalysed by 3-oxoacid CoA-transferase subunit A: FCS00_00855; 3-oxoacid CoA-transferase subunit B: FCS00_00865.
L-Valine <=> 3-Methyl-2-oxobutanoic acid. L-Valine + 2-Oxoglutarate <=> 3-Methyl-2-oxobutanoic acid + L-Glutamate (R01214, EC 2.6.1.42). Catalysed by branched-chain amino acid aminotransferase: FCS00_00825.
2-Methyl-3-oxopropanoate => Propanoyl-CoA. 2-Methyl-3-oxopropanoate + CoA + NAD+ <=> Propanoyl-CoA + CO2 + NADH + H+ (R00922, EC 1.2.1.27). Catalysed by malonate-semialdehyde dehydrogenase (acetylating) / methylmalonate-semialdehyde dehydrogenase: FCS00_15935.
L-Isoleucine <=> (S)-3-Methyl-2-oxopentanoic acid. L-Isoleucine + 2-Oxoglutarate <=> (S)-3-Methyl-2-oxopentanoic acid + L-Glutamate (R02199, EC 2.6.1.42). Catalysed by branched-chain amino acid aminotransferase: FCS00_00825.
